One subsystem of EMBL GEMs Planifilum fulgidum DSM 44945, a genome-scale metabolic model of Planifilum fulgidum DSM 44945: 3 reactions and 5 genes.
The model file names no subsystems; reactions are grouped by the subsystem or pathway that their identifiers have in BiGG, VMH, KEGG or MetaCyc, so a group may be only a fragment of its pathway.

1. Inositol 2-dehydrogenase, EC 1.1.1.18
   Myo-Inositol + Nicotinamide adenine dinucleotide => H+ + Nicotinamide adenine dinucleotide - reduced + 2-Inosose  (cytosol)
   Genes: WP_092038856.1 or WP_092038985.1

2. 3-oxoacid CoA-transferase (Succinyl-CoA: acetoacetate), EC 2.8.3.5
   Acetoacetate + Succinyl-CoA => Acetoacetyl-CoA + Succinate  (cytosol)
   Genes: WP_092037686.1 or (WP_092037686.1 and WP_092037689.1)

3. Pyruvate,phosphate dikinase., EC 2.7.9.1
   ATP + Phosphate + Pyruvate => AMP + H+ + Phosphoenolpyruvate + Diphosphate  (cytosol)
   Genes: WP_092035567.1

Genes: WP_092038856.1, WP_092038985.1, WP_092037686.1, WP_092037689.1, WP_092035567.1

Subsystem: Central Metabolism